L-asparagine biosynthesis in Prunella himalayana

Class: Amino-acid biosynthesis. Proteins placed by automatic annotation (unreviewed entries).

Sub-pathway: L-asparagine from L-aspartate (L-Gln route)
Step 1 of 1: asparagine synthase (glutamine-hydrolyzing) (EC 6.3.5.4). Genes: Asns (PRUHIM_R09529, A0A7K5QI90)
  L-aspartate + L-glutamine + ATP + H2O = L-asparagine + L-glutamate + AMP + diphosphate + H(+) [RHEA:12228]
